RNA biosynthesis > RNA polymerase III-dependent transcription
Solanum tuberosum, MapMan bin assignment (PLAZA 5.0)

Identifier: 15.4
Parent bin: RNA biosynthesis
Child terms with annotated genes: RNA biosynthesis > RNA polymerase III-dependent transcription > transcription factor (TFIIIa) (1); RNA biosynthesis > RNA polymerase III-dependent transcription > TFIIIb transcription factor complex (1); RNA biosynthesis > RNA polymerase III-dependent transcription > TFIIIc transcription factor complex (5); RNA biosynthesis > RNA polymerase III-dependent transcription > TFIIIe transcription factor complex (4); RNA biosynthesis > RNA polymerase III-dependent transcription > TFIIIf transcription factor heterodimer (4); RNA biosynthesis > RNA polymerase III-dependent transcription > regulatory protein (MAF1) (1)

RNA biosynthesis > RNA polymerase III-dependent transcription > transcription factor (TFIIIa) (1):
LOC102603483

RNA biosynthesis > RNA polymerase III-dependent transcription > TFIIIb transcription factor complex (1):
- LOC102601114 (transcription factor TFIIIB component B'')

RNA biosynthesis > RNA polymerase III-dependent transcription > TFIIIc transcription factor complex (5):
- LOC102585379 (uncharacterized LOC102585379)
- PGSC0003DMG400033134
- PGSC0003DMG401008881
- LOC102602778 (general transcription factor 3C polypeptide 6-like)
- LOC102604302 (uncharacterized zinc finger protein At4g06634)

RNA biosynthesis > RNA polymerase III-dependent transcription > TFIIIe transcription factor complex (4):
- LOC102583740 (DNA-directed RNA polymerase III subunit RPC7-like)
- LOC102589765 (DNA-directed RNA polymerase III subunit rpc6)
- LOC102601956 (glutamic acid-rich protein-like)
- LOC107062820 (DNA-directed RNA polymerase III subunit RPC6-like)

RNA biosynthesis > RNA polymerase III-dependent transcription > TFIIIf transcription factor heterodimer (4):
- LOC102594031 (DNA-directed RNA polymerase III subunit RPC5-like)
- PGSC0003DMG400012686
- LOC102600766 (uncharacterized LOC102600766)
- LOC102597569 (DNA-directed RNA polymerase III subunit RPC4-like)

RNA biosynthesis > RNA polymerase III-dependent transcription > regulatory protein (MAF1) (1):
LOC102601791
